A KEGG organism pathway
Organism: Danio aesculapii (panther danio) (Eukaryotes > Animals > Fishes > Cypriniformes)
Projected from a reference pathway through KEGG orthologs, so not all of it need apply to this organism.
Only part of this genome's gene assignments is listed here.

Interactions and regulation (reference wiring, genes placed by orthology):
igf1 activates igf1rb/igf1ra.
igf1rb/igf1ra activates kras/nras/zgc:55558.
kras/nras/zgc:55558 activates pik3cd group (pik3cd, pik3ca, pik3cb, pik3r1, pik3r3b, pik3r2, zgc:158659).
pik3cd group activates Phosphatidylinositol-3,4,5-trisphosphate.
Phosphatidylinositol-3,4,5-trisphosphate activates akt3b group (akt3b, akt2l, akt3a, akt1, akt2).
akt3b group activates adcy1b group (adcy1b, adcy1a, adcy2a, adcy2b, adcy3a, adcy5, adcy6a, adcy6b, adcy7, adcy8, adcy9a, adcy9b, 130247412 [ADCY3], si:ch211-132f19.7, si:dkey-206f10.1).
akt3b group inhibits foxo1b group (foxo1b, foxo1a, foxo3b, foxo3a) by phosphorylation.
akt3b group activates mtor/akt1s1 by phosphorylation.
akt3b group indirectly activates prkaa2 group (prkaa2, prkaa1, prkab1b, prkab1a, prkag2a, prkag1, prkag3a, prkag3b, prkag2b).
adcy1b group activates 3',5'-Cyclic AMP.
3',5'-Cyclic AMP activates prkacaa group (prkacaa, prkacab, prkacba, prkacbb).
prkacaa group inhibits foxo1b group by phosphorylation.
foxo1b group induces expression of sod2, cat and atg5.
prkaa2 group inhibits mtor/akt1s1.
mtor/akt1s1 activates rps6kb1a/rps6kb1b by phosphorylation.
irs1 activates pik3cd group.
ins/igf1 activates igf1rb/igf1ra.
igf1rb/igf1ra activates irs1 and pik3cd group.
akt3b group inhibits foxo3b/foxo3a by phosphorylation.
akt3b group activates mtor by phosphorylation.
foxo3b/foxo3a induces expression of sod2/sod1 and hspa1b group (hspa1b, hspa8, hspa8b, hsc70, cryaba, 130221143 [HSPA1_6_8], 130221144 [HSPA1_6_8]).
mtor activates rps6kb1a/rps6kb1b by phosphorylation.
prkaa2 group inhibits mtor.
irs1 activates pik3ca group (pik3cd, pik3ca, pik3cb, zgc:158659).
pik3ca group activates Phosphatidylinositol-3,4,5-trisphosphate.
rps6kb1a/rps6kb1b inhibits foxa2.
foxa2 induces expression of sod2 and cat.
foxo3b/foxo3a induces expression of sod2 and cat.

Genes:
zgc:158659 (130216873): phosphatidylinositol-4,5-bisphosphate 3-kinase catalytic subunit alpha/beta/delta [K00922; EC 2.7.1.153]
pik3cd (130217267): phosphatidylinositol-4,5-bisphosphate 3-kinase catalytic subunit alpha/beta/delta [K00922; EC 2.7.1.153]
pik3ca (130237220): phosphatidylinositol-4,5-bisphosphate 3-kinase catalytic subunit alpha/beta/delta [K00922; EC 2.7.1.153]
pik3cb (130241470): phosphatidylinositol-4,5-bisphosphate 3-kinase catalytic subunit alpha/beta/delta [K00922; EC 2.7.1.153]
pik3r1 (130229562): phosphoinositide-3-kinase regulatory subunit alpha/beta/delta [K02649]
pik3r3b (130230822): phosphoinositide-3-kinase regulatory subunit alpha/beta/delta [K02649]
pik3r2 (130243551): phosphoinositide-3-kinase regulatory subunit alpha/beta/delta [K02649]
130221143: heat shock 70kDa protein 1/6/8 [K03283]
130221144: heat shock 70kDa protein 1/6/8 [K03283]
hspa1b (130233531): heat shock 70kDa protein 1/6/8 [K03283]
hspa8 (130236225): heat shock 70kDa protein 1/6/8 [K03283]
hspa8b (130241356): heat shock 70kDa protein 1/6/8 [K03283]
hsc70 (130241912): heat shock 70kDa protein 1/6/8 [K03283]
cat (130219343): catalase [K03781; EC 1.11.1.6]
prkacaa (130221625): protein kinase A [K04345; EC 2.7.11.11]
prkacab (130223178): protein kinase A [K04345; EC 2.7.11.11]
prkacba (130237596): protein kinase A [K04345; EC 2.7.11.11]
prkacbb (130239439): protein kinase A [K04345; EC 2.7.11.11]
akt3b (130224068): RAC serine/threonine-protein kinase [K04456; EC 2.7.11.1]
akt2l (130236043): RAC serine/threonine-protein kinase [K04456; EC 2.7.11.1]
akt3a (130239945): RAC serine/threonine-protein kinase [K04456; EC 2.7.11.1]
akt1 (130244258): RAC serine/threonine-protein kinase [K04456; EC 2.7.11.1]
akt2 (130245274): RAC serine/threonine-protein kinase [K04456; EC 2.7.11.1]
ins (130228581): insulin [K04526]
sod2 (130248099): superoxide dismutase, Fe-Mn family [K04564; EC 1.15.1.1]
sod1 (130236813): superoxide dismutase, Cu-Zn family [K04565; EC 1.15.1.1]
rps6kb1a (130236096): ribosomal protein S6 kinase beta [K04688; EC 2.7.11.1]
rps6kb1b (130241569): ribosomal protein S6 kinase beta [K04688; EC 2.7.11.1]
igf1rb (130231690): insulin-like growth factor 1 receptor [K05087; EC 2.7.10.1]
igf1ra (130245261): insulin-like growth factor 1 receptor [K05087; EC 2.7.10.1]
igf1 (130223025): insulin-like growth factor 1 [K05459]
hdac1 (130246649): histone deacetylase 1/2 [K06067; EC 3.5.1.98]
prkaa2 (130213731): 5'-AMP-activated protein kinase, catalytic alpha subunit [K07198; EC 2.7.11.31]
prkaa1 (130229309): 5'-AMP-activated protein kinase, catalytic alpha subunit [K07198; EC 2.7.11.31]
prkab1b (130233324): 5'-AMP-activated protein kinase, regulatory beta subunit [K07199]
prkab1a (130236786): 5'-AMP-activated protein kinase, regulatory beta subunit [K07199]
prkag2a (130218670): 5'-AMP-activated protein kinase, regulatory gamma subunit [K07200]
prkag1 (130230377): 5'-AMP-activated protein kinase, regulatory gamma subunit [K07200]
prkag3a (130233086): 5'-AMP-activated protein kinase, regulatory gamma subunit [K07200]
prkag3b (130234522): 5'-AMP-activated protein kinase, regulatory gamma subunit [K07200]
prkag2b (130241625): 5'-AMP-activated protein kinase, regulatory gamma subunit [K07200]
foxo1b (130235710): forkhead box protein O1 [K07201]
foxo1a (130241927): forkhead box protein O1 [K07201]
mtor (130233292): serine/threonine-protein kinase mTOR [K07203; EC 2.7.11.1]
kras (130219782): GTPase KRas [K07827]
zgc:55558 (130220954): GTPase KRas [K07827]
nras (130233799): GTPase NRas [K07828]
foxa2 (130244541): forkhead box protein A2, hepatocyte nuclear factor 3-beta [K08035]
adcy1b (130234968): adenylate cyclase 1 [K08041; EC 4.6.1.1]
adcy1a (130247931): adenylate cyclase 1 [K08041; EC 4.6.1.1]
adcy2a (130242971): adenylate cyclase 2 [K08042; EC 4.6.1.1]
adcy2b (130246713): adenylate cyclase 2 [K08042; EC 4.6.1.1]
adcy3a (130242901): adenylate cyclase 3 [K08043; EC 4.6.1.1]
130247412: adenylate cyclase 3 [K08043; EC 4.6.1.1]
adcy5 (130235198): adenylate cyclase 5 [K08045; EC 4.6.1.1]
adcy6a (130216785): adenylate cyclase 6 [K08046; EC 4.6.1.1]
adcy6b (130217498): adenylate cyclase 6 [K08046; EC 4.6.1.1]
adcy7 (130232103): adenylate cyclase 7 [K08047; EC 4.6.1.1]
si:ch211-132f19.7 (130244237): adenylate cyclase 8 [K08048; EC 4.6.1.1]
adcy8 (130246771): adenylate cyclase 8 [K08048; EC 4.6.1.1]
si:dkey-206f10.1 (130247836): adenylate cyclase 8 [K08048; EC 4.6.1.1]
adcy9a (130216438): adenylate cyclase 9 [K08049; EC 4.6.1.1]
adcy9b (130217188): adenylate cyclase 9 [K08049; EC 4.6.1.1]
atg5 (130243646): autophagy-related protein 5 [K08339]
foxo3b (130213664): forkhead box protein O3 [K09408]
foxo3a (130244447): forkhead box protein O3 [K09408]
cryaba (130241457): crystallin, alpha B [K09542]
irs1 (130241337): insulin receptor substrate 1 [K16172]
akt1s1 (130221219): proline-rich AKT1 substrate 1 [K16184]

The pathway described above: Longevity regulating pathway - multiple species - Danio aesculapii (panther danio)
KEGG pathway daes04213
Class: Organismal Systems > Aging

Aging is a complex process of accumulation of molecular, cellular, and organ damage, leading to loss of function and increased vulnerability to disease and death. Despite the complexity of aging, recent work has shown that dietary restriction (DR) and genetic down-regulation of nutrient-sensing pathways, namely IIS (insulin/insulin-like growth factor signalling) and TOR (target-of- rapamycin) can substantially increase healthy life span of laboratory model organisms. These nutrient signaling pathways are conserved in various organisms. In worms, flies, and mammals, DR reduces signalling through IIS/TOR pathways, deactivating the PI3K/Akt/TOR intracellular signalling cascade and consequently activating the antiaging FOXO family transcription factor(s). In yeast, the effects of DR on life- span extension are associated with reduced activities of the TOR/Sch9 and Ras/PKA pathways and require the serine-threonine kinase Rim15 and transcription factors Gis1 and Msn2/4. These transcription factors (FOXO, DAF-16, Gis1, and Msn2/4) transactivate genes involved in resistance to oxidative stress, energy metabolism, DNA damage repair, glucose metabolism, autophagy and protection of proteins by chaperones.
